chlorogenic acid biosynthesis I

Organism: Mimulus guttatus
Source: MguttatusCyc enzyme list, placed on PMN pathways by enzyme name (computationally predicted pathway/genome database)

Steps:
1. L-quinate + (E)-4-coumaroyl-CoA => trans-5-O-(4-coumaroyl)-D-quinate + coenzyme A (EC 2.3.1.133; RXN-2601)
   enzyme: hydroxycinnamoyl-CoA quinate hydroxycinnamoyltransferase, encoded by Migut.J01873
2. shikimate + (E)-4-coumaroyl-CoA => 4-coumaroylshikimate + coenzyme A (EC 2.3.1.133; 2.3.1.133-RXN)
   enzyme: shikimate O-hydroxycinnamoyltransferase, encoded by Migut.K00016, Migut.I00679, Migut.I00683, Migut.J00202, Migut.G00939, Migut.G00943, Migut.G00884, Migut.D01130, Migut.D00290, Migut.D01111, Migut.F00318, Migut.F00704, Migut.D01131, Migut.D01132, Migut.D01110
3. 4-coumaroylshikimate + NADPH + dioxygen + H+ => 5-O-caffeoylshikimate + NADP+ + H2O (EC 1.14.13.36; RXN-2581)
   enzyme: p-coumaroyl ester 3'-hydroxylase, encoded by Migut.O00792
4. 5-O-caffeoylshikimate + coenzyme A => (E)-caffeoyl-CoA + shikimate (EC 2.3.1; RXN-2621)
   no enzyme is linked to this step in the database
5. H+ + trans-5-O-(4-coumaroyl)-D-quinate + dioxygen + NADPH => chlorogenate + H2O + NADP+ (EC 1.14.13.36; 1.14.13.36-RXN)
   enzyme: trans-5-O-(4-coumaroyl)-D-quinate,NADPH:oxygen oxidoreductase (3-hydroxylating), encoded by Migut.J01620, Migut.O00792, Migut.J01619
   follows step 1
6. chlorogenate + coenzyme A <=> (E)-caffeoyl-CoA + L-quinate (EC 2.3.1; RXN-2622)
   enzyme: hydroxycinnamoyl CoA quinate transferase, encoded by Migut.K00045
7. S-adenosyl-L-methionine + (E)-caffeoyl-CoA => H+ + feruloyl-CoA + S-adenosyl-L-homocysteine (EC 2.1.1.104; CAFFEOYL-COA-O-METHYLTRANSFERASE-RXN)
   enzyme: caffeoyl-CoA O-methyltransferase, encoded by Migut.K00576, Migut.B00364, Migut.A00398, Migut.N01182
   follows step 4

Genes (24): Migut.J01873, Migut.K00016, Migut.I00679, Migut.I00683, Migut.J00202, Migut.G00939, Migut.G00943, Migut.G00884, Migut.D01130, Migut.D00290, Migut.D01111, Migut.F00318, Migut.F00704, Migut.D01131, Migut.D01132, Migut.D01110, Migut.O00792, Migut.J01620, Migut.J01619, Migut.K00045, Migut.K00576, Migut.B00364, Migut.A00398, Migut.N01182

Identifier: PWY-6039
Pathway class: Cinnamate Biosynthesis
Linked pathways: (E)-4-coumaroyl-CoA -> phenylpropanoid biosynthesis, initial reactions
Evidence in the reference record: computational

Summary (from the reference record of this pathway):
Chlorogenic acids (CGAs) are a group of soluble phenolic compounds that are produced by a variety of plants, including Coffea canephora (robusta coffee). CGAs include esters formed between certain hydroxycinnamic acids and quinate or its derivative shikimate. The most common CGA compound is 5-caffeoylquinate (5-CQA) [PMID 17333503]. Other main groups of CGAs identified in green coffee beans include other CQA isomers, as well as dicaffeoylquinic and feruloylquinic acid isomers [PMID 12861362]. CGAs fulfil various physiological roles in plants. For example, they are known to be involved in the protection of plants from abiotic stresses such as UV damage and in increased resistance to bacterial infections [PMID 15107863]. Biosynthesis of 5-CQA can be catalyzed by the cytochrome P450 enzyme, CYP98A36. However, that enzyme can only hydroxylate the chlorogenic acid precursor 4-coumaroyl quinate. Another enzyme, CYP98A35, is able to metabolize both 4-coumaroyl quinate and 4-coumaroylshikimate with the same efficiency. CGA biosynthesis and accumulation occurred mainly in the shoot tip and in the phloem of the vascular bundles. The biosynthetic activity of chlorogenic acids was clearly reduced in ripening and ripe seeds, especially in Coffea canephora [PMID 18069248]. An alternate pathway for CGA biosynthesis is described in chlorogenic acid biosynthesis II.
